One subsystem of EMBL GEMs Zobellia uliginosa MAR 2009 138, a genome-scale metabolic model of Zobellia uliginosa MAR 2009 138: 97 reactions and 84 genes.
The model file names no subsystems; reactions are grouped by the subsystem or pathway that their identifiers have in BiGG, VMH, KEGG or MetaCyc, so a group may be only a fragment of its pathway.

1. 2-dehydro-D-gluconate reductase (NADH)
   H+ + NADH + 2-Dehydro-D-gluconate → D-Gluconate + NAD+  (cytosol)
   Genes: WP_038232797.1

2. 5-dehydro-D-gluconate reductase, EC 1.1.1.69
   5-Dehydro-D-gluconate + H+ + NADPH ⇌ D-Gluconate + NADP+  (cytosol)
   Genes: WP_038233563.1 or WP_038234408.1

3. Gluconokinase, EC 2.7.1.12
   ATP + D-Gluconate → 6-Phospho-D-gluconate + ADP + H+  (cytosol)
   Genes: WP_038232459.1 or WP_038238429.1

4. 2-dehydro-D-gluconate reductase (NADPH), EC 1.1.1.215
   H+ + NADPH + 2-Dehydro-D-gluconate → D-Gluconate + NADP+  (cytosol)
   Genes: WP_038232797.1

5. 2hh24dd hydratase
   H2O + 2-Hydroxyhepta-2-4-dienedioate → 2,4-Dihydroxyhept-2-enedioate  (cytosol)
   Genes: WP_038235792.1

6. 2,4-dihydroxyhept-2-ene-1,7-dioic acid aldolase, EC 4.1.2.52
   2,4-Dihydroxyhept-2-enedioate → Pyruvate + Succinic semialdehyde  (cytosol)

7. 2-dehydro-3-deoxy-6-phosphogalactonate aldolase, EC 4.1.2.55
   2-Dehydro-3-deoxy-D-galactonate 6-phosphate ⇌ Glyceraldehyde 3-phosphate + Pyruvate  (cytosol)

8. Tagatose-bisphosphate aldolase, EC 4.1.2.40
   D-Tagatose 1,6-biphosphate ⇌ Dihydroxyacetone phosphate + Glyceraldehyde 3-phosphate  (cytosol)

9. Alkaline phosphatase, EC 3.1.3.2
   Dihydroxyacetone phosphate + H2O → Dihydroxyacetone + Phosphate  (cytosol)
   Genes: WP_081889216.1

10. L-fuculose 1-phosphate aldolase, EC 4.1.2.17
   L-Fuculose 1-phosphate ⇌ Dihydroxyacetone phosphate + L-Lactaldehyde  (cytosol)

11. Glycerol-3-phosphate dehydrogenase (NADP), EC 1.1.1.94
   Glycerol 3-phosphate + NADP+ ⇌ Dihydroxyacetone phosphate + H+ + NADPH  (cytosol)
   Genes: WP_038236235.1

12. Rhamnulose-1-phosphate aldolase, EC 4.1.2.19
   L-Rhamnulose 1-phosphate ⇌ Dihydroxyacetone phosphate + L-Lactaldehyde  (cytosol)

13. Lactaldehyde dehydrogenase, EC 1.2.1.22
   H2O + L-Lactaldehyde + NAD+ → 2 H+ + L-Lactate + NADH  (cytosol)
   Genes: WP_038232563.1 or WP_038232580.1 or WP_038238582.1

14. Arabinose-5-phosphate isomerase, EC 5.3.1.13
   D-Ribulose 5-phosphate ⇌ D-Arabinose 5-phosphate  (cytosol)
   Genes: WP_038238955.1

15. Alpha-amylase (periplasm)
   1,4-alpha-D-glucan → Maltohexaose  (periplasm)
   Genes: WP_038232353.1

16. N-acetylmuramate 6-phosphate hydrolase, EC 4.2.1.126
   N-acetylmuramate 6-phosphate + H2O → N-Acetyl-D-glucosamine 6-phosphate + D-Lactate  (cytosol)
   Genes: WP_038233531.1

17. N-acetylmannosamine 6-phosphate epimerase, EC 5.1.3.9
   N-Acetyl-D-mannosamine 6-phosphate ⇌ N-Acetyl-D-glucosamine 6-phosphate  (cytosol)

18. N-Acetylneuraminate lyase, EC 4.1.3.3
   N-Acetylneuraminate → N-Acetyl-D-mannosamine + Pyruvate  (cytosol)
   Genes: WP_051915441.1

19. N-acetyl-D-mannosamine kinase, EC 2.7.1.60
   N-Acetyl-D-mannosamine + ATP → N-Acetyl-D-mannosamine 6-phosphate + ADP + H+  (cytosol)

20. Adenosine hydrolase, EC 3.2.2.8
   Adenosine + H2O → Adenine + D-Ribose  (cytosol)
   Genes: WP_038236866.1

21. Alcohol dehydrogenase (methanol), EC 1.1.1.244
   Methanol + NAD+ ⇌ Formaldehyde + H+ + NADH  (cytosol)
   Genes: WP_038234554.1 or WP_038236162.1

22. Alcohol dehydrogenase (glycerol), EC 1.1.1.72
   D-Glyceraldehyde + H+ + NADH ⇌ Glycerol + NAD+  (cytosol)
   Genes: WP_038232563.1 or (WP_038234554.1 and WP_038239450.1)

23. Glycerol kinase, EC 2.7.1.30
   ATP + Glycerol → ADP + Glycerol 3-phosphate + H+  (cytosol)
   Genes: WP_038240133.1

24. Glycerol-3-phosphatase, EC 3.1.3.21
   Glycerol 3-phosphate + H2O → Glycerol + Phosphate  (cytosol)
   Genes: WP_038239106.1

25. Alcohol dehydrogenase (butanol), EC 1.1.1, 1.1.1.-
   NAD+ + Butanol ⇌ Butanal + H+ + NADH  (cytosol)
   Genes: WP_038234554.1

26. Aldehyde dehydrogenase (acetaldehyde, NAD), EC 1.2.1.5
   Acetaldehyde + H2O + NAD+ → Acetate + 2 H+ + NADH  (cytosol)
   Genes: WP_038231977.1 or WP_038232654.1 or WP_038233308.1 or WP_038236259.1 or WP_038238582.1

27. Aldehyde dehydrogenase (acetaldehyde, NADP), EC 1.2.1.5
   Acetaldehyde + H2O + NADP+ → Acetate + 2 H+ + NADPH  (cytosol)
   Genes: WP_038238582.1

28. Allantoate amidohydrolase, EC 3.5.3.9
   Allantoate + 2 H+ + 2 H2O → CO2 + 2 Ammonium + (-)-Ureidoglycolate  (cytosol)
   Genes: WP_038238736.1

29. Altronate hydrolase, EC 4.2.1.7
   D-Altronate → 2-Dehydro-3-deoxy-D-gluconate + H2O  (cytosol)
   Genes: WP_038232554.1

30. 2-dehydro-3-deoxygluconokinase, EC 2.7.1.45
   2-Dehydro-3-deoxy-D-gluconate + ATP → 2-Dehydro-3-deoxy-D-gluconate 6-phosphate + ADP + H+  (cytosol)
   Genes: WP_038238396.1

31. L-fucose isomerase, EC 5.3.1.3
   D Arabinose ⇌ D-Ribulose  (cytosol)
   Genes: WP_038232045.1 or WP_051915512.1

32. L-arabinose isomerase, EC 5.3.1.4
   L-Arabinose ⇌ L-Ribulose  (cytosol)
   Genes: WP_038237317.1

33. L-ribulokinase (L-ribulose), EC 2.7.1.16
   ATP + L-Ribulose → ADP + H+ + L-Ribulose 5-phosphate  (cytosol)
   Genes: WP_038237314.1

34. L-ribulose-phosphate 4-epimerase, EC 5.1.3.4
   L-Ribulose 5-phosphate ⇌ D-Xylulose 5-phosphate  (cytosol)
   Genes: WP_038231925.1 or WP_038237315.1

35. 3,5-cyclic-nucleotide phosphodiesterase
   H2O + Cyclic diguanosine monophosphate → H+ + 5-Phosphoguanylyl(3->5)guanosine  (cytosol)
   Genes: WP_038232739.1 or WP_038234055.1 or WP_038238730.1 or WP_051915343.1

36. Cytidine hydrolase, EC 3.2.2.8
   Cytidine + H2O → Cytosine + D-Ribose  (cytosol)
   Genes: WP_038236866.1

37. L-fucose isomerase, EC 5.3.1.3
   L-Fucose ⇌ L-fuculose  (cytosol)
   Genes: WP_038232045.1

38. L-fuculokinase, EC 2.7.1.51
   ATP + L-fuculose → ADP + L-Fuculose 1-phosphate + H+  (cytosol)

39. Glucosamine-6-phosphate deaminase, EC 3.5.99.6
   D-Glucosamine 6-phosphate + H2O → D-Fructose 6-phosphate + Ammonium  (cytosol)
   Genes: WP_038233739.1

40. D-fructose 6-phosphate phosphatase
   D-Fructose 6-phosphate + H2O → D-Fructose + Phosphate  (cytosol)
   Genes: WP_038239106.1

41. Hexokinase (D-fructose:ATP), EC 2.7.1.4
   ATP + D-Fructose → ADP + D-Fructose 6-phosphate + H+  (cytosol)
   Genes: WP_038236274.1 or WP_038237614.1

42. Mannose-6-phosphate isomerase, EC 5.3.1.8
   D-Mannose 6-phosphate ⇌ D-Fructose 6-phosphate  (cytosol)
   Genes: WP_038234823.1 or WP_051915366.1

43. Xylose isomerase, EC 5.3.1.5
   D-Glucose ⇌ D-Fructose  (cytosol)
   Genes: WP_038232137.1

44. Galactarate dehydratase, EC 4.2.1.42
   D-Galactarate → 5-Dehydro-4-deoxy-D-glucarate + H2O  (cytosol)
   Genes: WP_038232554.1

45. 5-dehydro-4-deoxyglucarate aldolase, EC 4.1.2.20
   5-Dehydro-4-deoxy-D-glucarate → 2-Hydroxy-3-oxopropanoate + Pyruvate  (cytosol)

46. Hydroxypyruvate isomerase, EC 5.3.1.22
   Hydroxypyruvate ⇌ 2-Hydroxy-3-oxopropanoate  (cytosol)
   Genes: WP_038237132.1 or WP_038237682.1

47. Galactonate dehydratase, EC 4.2.1.6
   D-Galactonate → 2-Dehydro-3-deoxy-D-galactonate + H2O  (cytosol)
   Genes: WP_038234752.1

48. 2-dehydro-3-deoxygalactonokinase, EC 2.7.1.58
   2-Dehydro-3-deoxy-D-galactonate + ATP → 2-Dehydro-3-deoxy-D-galactonate 6-phosphate + ADP + H+  (cytosol)
   Genes: WP_038231817.1

49. A-galactosidase (melibiose), EC 3.2.1.22
   H2O + Melibiose → D-Galactose + D-Glucose  (cytosol)
   Genes: WP_038234633.1

50. Galactokinase, EC 2.7.1.6
   ATP + D-Galactose ⇌ ADP + Alpha-D-Galactose 1-phosphate + H+  (cytosol)
   Genes: WP_038232177.1

51. Glucuronate isomerase (D-glucuronate), EC 5.3.1.12
   D-Glucuronate ⇌ D-Fructuronate  (cytosol)
   Genes: WP_038236481.1

52. Mannonate oxidoreductase, EC 1.1.1.57
   D-Mannonate + NAD+ ⇌ D-Fructuronate + H+ + NADH  (cytosol)
   Genes: WP_038237612.1 or WP_038237616.1

53. Glucuronate isomerase (D-galacturonate), EC 5.3.1.12
   D-Galacturonate ⇌ D-Tagaturonate  (cytosol)
   Genes: WP_038236481.1

54. Tagaturonate reductase, EC 1.1.1.58
   D-Altronate + NAD+ ⇌ H+ + NADH + D-Tagaturonate  (cytosol)
   Genes: WP_038232553.1

55. Hydroxypyruvate reductase (NADH), EC 1.1.1.81
   H+ + Hydroxypyruvate + NADH → (R)-Glycerate + NAD+  (cytosol)
   Genes: WP_038231999.1 or WP_038232788.1 or WP_038232797.1 or WP_038239511.1 or WP_038240094.1

56. Hydroxypyruvate reductase (NADPH), EC 1.1.1.81
   H+ + Hydroxypyruvate + NADPH → (R)-Glycerate + NADP+  (cytosol)
   Genes: WP_038232788.1 or WP_038232797.1

57. Ketoinositol reductase
   Myo-Inositol + NADP+ ⇌ H+ + NADPH + 2-Inosose  (cytosol)
   Genes: WP_038232020.1 or WP_038232542.1

58. B-galactosidase, EC 3.2.1.23
   H2O + Lactose → D-Galactose + D-Glucose  (cytosol)
   Genes: WP_038233541.1 or WP_038239389.1 or WP_051915360.1

59. B-galactosidase, EC 3.2.1.23
   H2O + Lactose → D-Galactose + D-Glucose  (periplasm)
   Genes: WP_038233541.1

60. Lyxose isomerase, EC 5.3.1.-
   L-Lyxose → L-Xylulose  (cytosol)

61. L-xylulokinase, EC 2.7.1.53
   ATP + L-Xylulose → ADP + H+ + L-Xylulose 5-phosphate  (cytosol)
   Genes: WP_038237314.1

62. L-xylulose 5-phosphate 3-epimerase, EC 5.1.3.22
   L-Xylulose 5-phosphate → L-Ribulose 5-phosphate  (cytosol)
   Genes: WP_038237315.1

63. Malate decarboxylating oxidoreductase (decarboxylating), EC 1.1.1.83
   D-Malate + NAD+ → CO2 + NADH + Pyruvate  (cytosol)
   Genes: WP_038236617.1

64. Maltodextrin glucosidase (maltoheptaose), EC 3.2.1.20
   H2O + Maltoheptaose → D-Glucose + Maltohexaose  (cytosol)
   Genes: WP_038234633.1 or WP_038236572.1 or WP_038239863.1

65. Maltodextrin glucosidase (maltohexaose), EC 3.2.1.20
   H2O + Maltohexaose → D-Glucose + Maltopentaose  (cytosol)
   Genes: WP_038234633.1 or WP_038236572.1 or WP_038239863.1

66. Maltodextrin glucosidase (maltopentaose), EC 3.2.1.74
   H2O + Maltopentaose → D-Glucose + Maltotetraose  (cytosol)
   Genes: WP_038234633.1 or WP_038236572.1 or WP_038239863.1

67. Maltodextrin glucosidase (maltotetraose)
   H2O + Maltotetraose → D-Glucose + Maltotriose  (cytosol)
   Genes: WP_038234633.1 or WP_038236572.1 or WP_038239863.1

68. Maltodextrin glucosidase (maltotriose), EC 3.2.1.20
   H2O + Maltotriose → D-Glucose + Maltose  (cytosol)
   Genes: WP_038234633.1 or WP_038236572.1 or WP_038239863.1

69. Methylmalonyl-CoA mutase
   Succinyl-CoA → (S)-Methylmalonyl-CoA  (cytosol)
   Genes: WP_051915319.1

70. Methylmalonyl-CoA decarboxylase, EC 4.1.1.9
   H+ + (S)-Methylmalonyl-CoA → CO2 + Propanoyl-CoA  (cytosol)

71. Pyruvate synthase
   2-Oxobutanoate + CoA + Ferredoxin (oxidized form 4:2) ⇌ CO2 + H+ + Propanoyl-CoA + Ferredoxin (reduced form 4:2)  (cytosol)

72. 4-methyl-2-oxopentaoate dehydrogenase (ferredoxin)
   4-Methyl-2-oxopentanoate + CoA + Ferredoxin (oxidized form 4:2) ⇌ CO2 + H+ + Isovaleryl-CoA + Ferredoxin (reduced form 4:2)  (cytosol)

73. 3-methyl-2-oxopentanoate dehydrogenase (ferredoxin)
   (S)-3-Methyl-2-oxopentanoate + CoA + Ferredoxin (oxidized form 4:2) ⇌ CO2 + H+ + 2-Methylbutanoyl-CoA + Ferredoxin (reduced form 4:2)  (cytosol)

74. 3-oxoacid CoA-transferase (Succinyl-CoA: 3-methylbutanoate)
   Succinyl-CoA + 3-Methylbutanoic acid ⇌ Succinate + Isovaleryl-CoA  (cytosol)

75. Methylmalonyl-CoA epimerase, EC 5.1.99.1
   (R)-Methylmalonyl-CoA ⇌ (S)-Methylmalonyl-CoA  (cytosol)
   Genes: WP_038236661.1

76. Methylmalonyl-CoA mutase, EC 5.4.99.2
   Succinyl-CoA → (R)-Methylmalonyl-CoA  (cytosol)
   Genes: WP_051915319.1

77. D-mannonate hydrolyase, EC 4.2.1.8
   D-Mannonate → 2-Dehydro-3-deoxy-D-gluconate + H2O  (cytosol)
   Genes: WP_038234372.1 or WP_038234411.1

78. Phosphofructokinase, EC 2.7.1.56
   ATP + D-Tagatose 6-phosphate → ADP + H+ + D-Tagatose 1,6-biphosphate  (cytosol)
   Genes: WP_038233698.1

79. Phosphoglycolate phosphatase, EC 3.1.3.18
   2-Phosphoglycolate + H2O → Glycolate + Phosphate  (cytosol)
   Genes: WP_038233660.1

80. Phosphoglucomutase, EC 5.4.2.5
   D-Glucose 1-phosphate ⇌ D-Glucose 6-phosphate  (cytosol)
   Genes: WP_038232046.1 or WP_038235029.1

81. Alpha,alpha-trehalose-phosphate synthase (UDP-forming), EC 2.4.1.15
   D-Glucose 6-phosphate + UDPglucose → H+ + Alpha,alpha'-Trehalose 6-phosphate + UDP  (cytosol)

82. Trehalose-6-phosphate hydrolase, EC 3.2.1.93
   H2O + Alpha,alpha'-Trehalose 6-phosphate → D-Glucose 6-phosphate + D-Glucose  (cytosol)
   Genes: WP_038239863.1

83. Phosphomannomutase, EC 5.4.2.8
   D-Mannose 1-phosphate ⇌ D-Mannose 6-phosphate  (cytosol)
   Genes: WP_038232288.1 or WP_038233058.1

84. Mannose 6-phosphate phosphatase
   H2O + D-Mannose 6-phosphate → D-Mannose + Phosphate  (cytosol)
   Genes: WP_038239106.1

85. Hexokinase (D-mannose:ATP), EC 2.7.1.7
   ATP + D-Mannose → ADP + H+ + D-Mannose 6-phosphate  (cytosol)

86. Propanediol dehydratase, EC 4.2.1.28
   (S)-Propane-1,2-diol → H2O + Propanal  (cytosol)

87. Aldehyde dehydrogenase (propanal, NADP)
   H2O + NADP+ + Propanal → 2 H+ + NADPH + Propionate (n-C3:0)  (cytosol)
   Genes: WP_038238582.1

88. Acetate-CoA ligase (ADP-forming), EC 6.2.1.13
   ATP + CoA + Propionate (n-C3:0) → ADP + Phosphate + Propanoyl-CoA  (cytosol)
   Genes: WP_038233748.1

89. Ribose 5-phosphate phosphatase
   H2O + Alpha-D-Ribose 5-phosphate → Phosphate + D-Ribose  (cytosol)
   Genes: WP_038239106.1

90. L-rhamnose isomerase, EC 5.3.1.14
   L-Rhamnose ⇌ L-Rhamnulose  (cytosol)
   Genes: WP_038234380.1

91. Rhamnulokinase, EC 2.7.1.5
   ATP + L-Rhamnulose → ADP + H+ + L-Rhamnulose 1-phosphate  (cytosol)

92. Sucrose hydrolyzing enzyme, EC 3.2.1.48
   H2O + Sucrose → D-Fructose + D-Glucose  (cytosol)
   Genes: WP_038239863.1

93. Alpha,alpha-trehalase, EC 3.2.1.28
   H2O + Trehalose → 2 D-Glucose  (cytosol)
   Genes: WP_038237707.1

94. UDPglucose 4-epimerase, EC 5.1.3.2
   UDPglucose ⇌ UDPgalactose  (cytosol)
   Genes: WP_038233599.1 or WP_038237593.1 or WP_038237836.1

95. Uridine hydrolase, EC 3.2.2.3
   H2O + Uridine → D-Ribose + Uracil  (cytosol)
   Genes: WP_038236866.1

96. Xylose isomerase, EC 5.3.1.5
   D-Xylose ⇌ D-Xylulose  (cytosol)
   Genes: WP_038232137.1

97. Xylulokinase, EC 2.7.1.17
   ATP + D-Xylulose → ADP + H+ + D-Xylulose 5-phosphate  (cytosol)
   Genes: WP_038232136.1 or WP_038234382.1 or WP_038237314.1

Genes: WP_038232797.1, WP_038235792.1, WP_038233563.1, WP_038234408.1, WP_038238955.1, WP_038232353.1, WP_038233748.1, WP_038233531.1, WP_051915441.1, WP_038236866.1, WP_038234554.1, WP_038236162.1, WP_038232563.1, WP_038239450.1, WP_038231977.1, WP_038232654.1, WP_038233308.1, WP_038236259.1, WP_038238582.1, WP_081889216.1, WP_038238736.1, WP_038232554.1, WP_038232045.1, WP_051915512.1, WP_038237317.1, WP_038232739.1, WP_038234055.1, WP_038238730.1, WP_051915343.1, WP_038231817.1, WP_038238396.1, WP_038239106.1, WP_038236235.1, WP_038233739.1, WP_038234752.1, WP_038232177.1, WP_038234633.1, WP_038240133.1, WP_038232459.1, WP_038238429.1, WP_038236481.1, WP_038236274.1, WP_038237614.1, WP_038237132.1, WP_038237682.1, WP_038231999.1, WP_038232788.1, WP_038239511.1, WP_038240094.1, WP_038232020.1, WP_038232542.1, WP_038233541.1, WP_038239389.1, WP_051915360.1, WP_038232580.1, WP_038236617.1, WP_038234823.1, WP_051915366.1, WP_038237612.1, WP_038237616.1, WP_038236572.1, WP_038239863.1, WP_038236661.1, WP_051915319.1, WP_038234372.1, WP_038234411.1, WP_038233698.1, WP_038233660.1, WP_038232046.1, WP_038235029.1, WP_038232288.1, WP_038233058.1, WP_038237314.1, WP_038231925.1, WP_038237315.1, WP_038234380.1, WP_038232553.1, WP_038237707.1, WP_038233599.1, WP_038237593.1, WP_038237836.1, WP_038232137.1, WP_038232136.1, WP_038234382.1

Subsystem: Alternate Carbon Metabolism